Murein Recycling in Bradyrhizobium erythrophlei GAS138
Subsystem of EMBL GEMs Bradyrhizobium erythrophlei GAS138, a genome-scale metabolic model of Bradyrhizobium erythrophlei GAS138. It holds 30 reactions and 21 genes.
The model file names no subsystems; reactions are grouped by the subsystem or pathway that their identifiers have in BiGG, VMH, KEGG or MetaCyc, so a group may be only a fragment of its pathway.

- H2O + Two disacharide linked murein units, pentapeptide crosslinked tetrapeptide (A2pm->D-ala) (middle of chain) => Two linked disacharide pentapeptide and tetrapeptide murein units (uncrosslinked, middle of chain) in the periplasm. Murein D,D-endopeptidase (murein5px4p) (periplasm), encoded by WP_079605989.1.
- H2O + Three disacharide linked murein units (tetrapeptide crosslinked tetrapeptide (A2pm->D-ala) & tetrapeptide corsslinked tetrapeptide (A2pm->D-ala)) (middle of chain) => Three disacharide linked murein units (tetrapeptide crosslinked tetrapeptide (A2pm->D-ala), one uncrosslinked tetrapaptide) (middle of chain) in the periplasm. Murein D,D-endopeptidase (murein4px4px4p) (periplasm), encoded by WP_079605989.1.
- Three disacharide linked murein units (tetrapeptide crosslinked tetrapeptide (A2pm->D-ala), one uncrosslinked tetrapaptide) (middle of chain) => N-Acetyl-D-glucosamine(anhydrous)N-Acetylmuramyl-tetrapeptide + Two disacharide linked murein units, tetrapeptide corsslinked tetrapeptide (A2pm->D-ala) (middle of chain) in the periplasm. Murein lytic transglycosylase (murein4px4p4p) (periplasm), encoded by WP_079600603.1 or WP_079603543.1 or WP_079603609.1 or WP_079605082.1 or WP_079606616.1 or WP_079607417.1.
- N-Acetyl-D-glucosamine(anhydrous)N-Acetylmuramyl-tetrapeptide + H2O => L-alanine-D-glutamate-meso-2,6-diaminoheptanedioate-D-alanine + N-Acetyl-D-glucosamine(anhydrous)N-Acetylmuramic acid in the periplasm. N-Acetyl-D-glucosamine(anhydrous)N-Acetylmuramyl-tetrapeptide amidase (periplasm), encoded by WP_079607193.1 or WP_079607334.1.
- ATP [cytosol] + H2O [cytosol] + L-alanine-D-glutamate-meso-2,6-diaminoheptanedioate-D-alanine [periplasm] => L-alanine-D-glutamate-meso-2,6-diaminoheptanedioate-D-alanine [cytosol] + ADP [cytosol] + H+ [cytosol] + Phosphate [cytosol]. Tetrapeptide (LalaDgluMdapDala) transport via ABC system (periplasm), no gene assigned.
- L-alanine-D-glutamate-meso-2,6-diaminoheptanedioate-D-alanine + H2O => L-alanine-D-glutamate-meso-2,6-diaminoheptanedioate + D-Alanine in the cytosol. Tetrapeptide L,D-carboxypeptidase, no gene assigned.
- L-alanine-D-glutamate-meso-2,6-diaminoheptanedioate + H2O => Meso-2,6-Diaminoheptanedioate + L-alanine-D-glutamate in the cytosol. L-alanyl-gamma-D-glutamyl-meso-diaminopimelate hydrolase, no gene assigned.
- L-alanine-D-glutamate <=> L-alanine-L-glutamate in the cytosol. L-alanyl-gamma-glutamate epimerase (EC 5.1.1.20), encoded by WP_079607537.1.
- L-alanine-L-glutamate + H2O => L-Alanine + L-Glutamate in the cytosol. L-alanyl-gamma-L-glutamate peptidase (EC 3.4.13.18), no gene assigned.
- L-alanine-D-glutamate-meso-2,6-diaminoheptanedioate + ATP + UDP-N-acetylmuramate => ADP + H+ + Phosphate + UDP-N-acetylmuramoyl-L-alanyl-D-gamma-glutamyl-meso-2,6-diaminopimelate in the cytosol. UDP-N-acetylmuramate:L-alanyl-gamma-D-glutamyl-meso-diaminopimelate ligase, no gene assigned.
- N-Acetyl-D-glucosamine(anhydrous)N-Acetylmuramic acid [periplasm] + H+ [periplasm] => N-Acetyl-D-glucosamine(anhydrous)N-Acetylmuramic acid [cytosol] + H+ [cytosol]. GlcNAc-anhMurNAc transport in via proton symport (periplasm), encoded by WP_079607782.1.
- N-Acetyl-D-glucosamine(anhydrous)N-Acetylmuramic acid + H2O => N-Acetyl-D-glucosamine + 1,6-anhydrous-N-Acetylmuramate in the cytosol. N-Acetyl-D-glucosamine(anhydrous)N-Acetylmuramyl beta -1,4-N-acetylglucosaminidase, encoded by WP_079603333.1.
- N-Acetyl-D-glucosamine + ATP => N-Acetyl-D-glucosamine 6-phosphate + ADP + H+ in the cytosol. N-acetylglucosamine kinase (EC 2.7.1.59), no gene assigned.
- 1,6-anhydrous-N-Acetylmuramate + ATP + H2O => N-acetylmuramate 6-phosphate + ADP + H+ in the cytosol. 1,6-anhydrous-N-Acetylmuramate kinase, encoded by WP_079607337.1.
- N-Acetyl-D-glucosamine(anhydrous)N-Acetylmuramyl-tetrapeptide [periplasm] + H+ [periplasm] => N-Acetyl-D-glucosamine(anhydrous)N-Acetylmuramyl-tetrapeptide [cytosol] + H+ [cytosol]. GlcNAc-anhMurNAc tetrapeptide transport in via proton symport (periplasm), encoded by WP_079607782.1.
- N-Acetyl-D-glucosamine(anhydrous)N-Acetylmuramyl-tetrapeptide + H2O => L-alanine-D-glutamate-meso-2,6-diaminoheptanedioate-D-alanine + N-Acetyl-D-glucosamine(anhydrous)N-Acetylmuramic acid in the cytosol. N-Acetyl-D-glucosamine(anhydrous)N-Acetylmuramyl-tetrapeptide amidase, encoded by WP_079607668.1.
- N-Acetyl-D-glucosamine(anhydrous)N-Acetylmuramyl-tetrapeptide + H2O => N-Acetyl-D-glucosamine + 1,6-anhydrous-N-Acetylmuramyl-tetrapeptide in the cytosol. N-Acetyl-D-glucosamine(anhydrous)N-Acetylmuramyl-tetrapeptide beta -1,4-N-acetylglucosaminidase, encoded by WP_079603333.1.
- 1,6-anhydrous-N-Acetylmuramyl-tetrapeptide + H2O => L-alanine-D-glutamate-meso-2,6-diaminoheptanedioate-D-alanine + 1,6-anhydrous-N-Acetylmuramate in the cytosol. Anhydrous-N-Acetylmuramyl-tetrapeptide amidase, encoded by WP_079607668.1.
- H2O + Two disacharide linked murein units, tetrapeptide corsslinked tetrapeptide (A2pm->D-ala) (middle of chain) => Two linked disacharide tetrapeptide murein units (uncrosslinked, middle of chain) in the periplasm. Murein D,D-endopeptidase (murein4px4p) (periplasm), encoded by WP_079605989.1.
- Two linked disacharide tetrapeptide murein units (uncrosslinked, middle of chain) => 2 N-Acetyl-D-glucosamine(anhydrous)N-Acetylmuramyl-tetrapeptide in the periplasm. Murein lytic transglycosylase (murein4p4p) (periplasm), encoded by WP_079600603.1 or WP_079603543.1 or WP_079603609.1 or WP_079605082.1 or WP_079606616.1 or WP_079607417.1.
- H2O + Two disacharide linked murein units, tripeptide crosslinked tripeptide (A2pm->A2pm) (middle of chain) => Two linked disacharide tripeptide murein units (uncrosslinked, middle of chain) in the periplasm. Murein L,D-endopeptidase (murein3px3p) (periplasm), encoded by WP_079603321.1 or WP_079606264.1 or WP_079606501.1 or WP_079606795.1 or WP_079607335.1 or WP_079607685.1 or WP_079607686.1.
- Two linked disacharide tripeptide murein units (uncrosslinked, middle of chain) => 2 N-Acetyl-D-glucosamine(anhydrous)N-Acetylmuramyl-tripeptide in the periplasm. Murein lytic transglycosylase (murein3p3p) (periplasm), encoded by WP_079600603.1 or WP_079603543.1 or WP_079603609.1 or WP_079605082.1 or WP_079606616.1 or WP_079607417.1.
- N-Acetyl-D-glucosamine(anhydrous)N-Acetylmuramyl-tripeptide + H2O => L-alanine-D-glutamate-meso-2,6-diaminoheptanedioate + N-Acetyl-D-glucosamine(anhydrous)N-Acetylmuramic acid in the periplasm. N-Acetyl-D-glucosamine(anhydrous)N-Acetylmuramyl-tripeptide amidase (periplasm), encoded by WP_079607193.1 or WP_079607334.1.
- ATP [cytosol] + H2O [cytosol] + L-alanine-D-glutamate-meso-2,6-diaminoheptanedioate [periplasm] => L-alanine-D-glutamate-meso-2,6-diaminoheptanedioate [cytosol] + ADP [cytosol] + H+ [cytosol] + Phosphate [cytosol]. Tripeptide (LalaDgluMdap) transport via ABC system (periplasm), no gene assigned.
- N-Acetyl-D-glucosamine(anhydrous)N-Acetylmuramyl-tripeptide [periplasm] + H+ [periplasm] => N-Acetyl-D-glucosamine(anhydrous)N-Acetylmuramyl-tripeptide [cytosol] + H+ [cytosol]. GlcNAc-anhMurNAc tripeptide transport in via proton symport (periplasm), encoded by WP_079607782.1.
- N-Acetyl-D-glucosamine(anhydrous)N-Acetylmuramyl-tripeptide + H2O => L-alanine-D-glutamate-meso-2,6-diaminoheptanedioate + N-Acetyl-D-glucosamine(anhydrous)N-Acetylmuramic acid in the cytosol. N-Acetyl-D-glucosamine(anhydrous)N-Acetylmuramyl-tripeptide amidase, encoded by WP_079607668.1.
- N-Acetyl-D-glucosamine(anhydrous)N-Acetylmuramyl-tripeptide + H2O => N-Acetyl-D-glucosamine + 1,6-anhydrous-N-Acetylmuramyl-tripeptide in the cytosol. N-Acetyl-D-glucosamine(anhydrous)N-Acetylmuramyl-tripeptide beta -1,4-N-acetylglucosaminidase, encoded by WP_079603333.1.
- 1,6-anhydrous-N-Acetylmuramyl-tripeptide + H2O => L-alanine-D-glutamate-meso-2,6-diaminoheptanedioate + 1,6-anhydrous-N-Acetylmuramate in the cytosol. Anhydrous-N-Acetylmuramyl-tripeptide amidase, encoded by WP_079607668.1.
- H2O + Two disacharide linked murein units, pentapeptide corsslinked tripeptide (A2pm->A2pm) (middle of chain) => Two linked disacharide pentapeptide and tripeptide murein units (uncrosslinked, middle of chain) in the periplasm. Murein L,D-endopeptidase (murein5px3p) (periplasm), encoded by WP_079603321.1 or WP_079606264.1 or WP_079606501.1 or WP_079606795.1 or WP_079607335.1 or WP_079607685.1 or WP_079607686.1.
- Two linked disacharide tetrapeptide and tripeptide murein units (uncrosslinked, middle of chain) => N-Acetyl-D-glucosamine(anhydrous)N-Acetylmuramyl-tripeptide + N-Acetyl-D-glucosamine(anhydrous)N-Acetylmuramyl-tetrapeptide in the periplasm. Murein lytic transglycosylase (murein4p3p) (periplasm), encoded by WP_079600603.1 or WP_079603543.1 or WP_079603609.1 or WP_079605082.1 or WP_079606616.1 or WP_079607417.1.

Genes: WP_079607668.1, WP_079607193.1, WP_079607334.1, WP_079603333.1, WP_079607782.1, WP_079607537.1, WP_079607337.1, WP_079605989.1, WP_079603321.1, WP_079606264.1, WP_079606501.1, WP_079606795.1, WP_079607335.1, WP_079607685.1, WP_079607686.1, WP_079600603.1, WP_079603543.1, WP_079603609.1, WP_079605082.1, WP_079606616.1, WP_079607417.1